Hydrogen sulfide biosynthesis in Actinokineospora cianjurensis

Class: Sulfur metabolism. Proteins placed by automatic annotation (unreviewed entries).

Sub-pathway: sulfite from sulfate
Step 2 of 3: adenylyl-sulfate kinase (EC 2.7.1.25). Genes: cysC (CLV68_3142, A0A421B313)
  adenosine 5'-phosphosulfate + ATP = 3'-phosphoadenylyl sulfate + ADP + H(+) [RHEA:24152]
